Glycolysis in Stakelama sediminis

Class: Carbohydrate degradation. Proteins placed by automatic annotation (unreviewed entries).

Sub-pathway: D-glyceraldehyde 3-phosphate and glycerone phosphate from D-glucose
Step 2 of 4: glucose-6-phosphate isomerase (EC 5.3.1.9). Genes: pgi (FHR23_001290, A0A840YXK1)
  alpha-D-glucose 6-phosphate = beta-D-fructose 6-phosphate [RHEA:11816]

Sub-pathway: D-glyceraldehyde 3-phosphate from glycerone phosphate
Step 1 of 1: triose-phosphate isomerase (EC 5.3.1.1). Genes: tpiA (FHR23_000209, A0A840YUP2)
  D-glyceraldehyde 3-phosphate = dihydroxyacetone phosphate [RHEA:18585]

Sub-pathway: pyruvate from D-glyceraldehyde 3-phosphate
Step 2 of 5: phosphoglycerate kinase (EC 2.7.2.3). Genes: pgk (FHR23_001688, A0A840YYT7)
  (2R)-3-phosphoglycerate + ATP = (2R)-3-phospho-glyceroyl phosphate + ADP [RHEA:14801]
Step 3 of 5: phosphoglycerate mutase (2,3-diphosphoglycerate-dependent) (EC 5.4.2.11); phosphoglycerate mutase (2,3-diphosphoglycerate-independent) (EC 5.4.2.12). Genes: gpmA (FHR23_000468, A0A840YV50)
  (2R)-2-phosphoglycerate = (2R)-3-phosphoglycerate [RHEA:15901]
Step 4 of 5: phosphopyruvate hydratase (EC 4.2.1.11). Genes: eno (FHR23_001880, A0A840YZJ1)
  (2R)-2-phosphoglycerate = phosphoenolpyruvate + H2O [RHEA:10164]
Step 5 of 5: pyruvate kinase (EC 2.7.1.40). Genes: FHR23_000398 (A0A840YUY5)
  pyruvate + ATP = phosphoenolpyruvate + ADP + H(+) [RHEA:18157]

Not placed at a step:
Other members. Genes: FHR23_001691 (A0A840YYL2)
